NF-kappa B signaling pathway - Desmodus rotundus (common vampire bat)
KEGG pathway dro04064
Organism: Desmodus rotundus (common vampire bat) (Eukaryotes > Animals > Mammals > Chiroptera)
Derived from the reference map by orthology, which does not show that the pathway is active here.
Class: Environmental Information Processing > Signal transduction

Interactions and regulation (reference wiring, genes placed by orthology)
  ZAP70 activates LAT by phosphorylation.
  LAT activates PLCG1.
  PRKCQ activates CARD10/CARD11/CARD14 by phosphorylation.
  IL1B activates IL1R1.
  IL1R1 activates the complex of IRAK1/IRAK4 + MYD88 + TRAF6.
  The complex of IRAK1/IRAK4 + MYD88 + TRAF6 activates the complex of TAB1/TAB2/TAB3 + MAP3K7.
  SYK activates BTK by phosphorylation.
  The complex of BTK + BLNK activates PLCG2.
  PRKCB activates CARD10/CARD11/CARD14 by phosphorylation.
  TNF activates TNFRSF1A.
  TNFRSF1A activates the complex of TRAF2/TRAF5 + RIPK1 + TRADD.
  The complex of TRAF2/TRAF5 + RIPK1 + TRADD activates the complex of TAB1/TAB2/TAB3 + MAP3K7.
  EDA activates EDAR.
  EDAR binds EDARADD.
  EDARADD binds TRAF6.
  TRAF6 activates the complex of TAB1/TAB2/TAB3 + MAP3K7.
  EDA activates EDA2R.
  EDA2R binds the complex of TRAF3 + TRAF6.
  The complex of TRAF3 + TRAF6 activates the complex of TAB1/TAB2/TAB3 + MAP3K7.
  BIRC3/BIRC2 ubiquitinates RIPK1.
  CYLD inhibits TRAF6.
  MAP3K7 activates IKBKB by phosphorylation.
  IKBKB phosphorylates NFKBIA.
  NFKBIA dissociates from the complex of NFKB1 + RELA.
  The complex of NFKB1 + RELA induces expression of BIRC3/BIRC2, XIAP, BCL2L1, BCL2, GADD45G group (GADD45G, GADD45A, GADD45B, 112312272 [GADD45]), TRAF1/TRAF2, BCL2A1, NFKB2, CXCL8, IL1B, TNF, TNFAIP3, NFKBIA, PTGS2, 112298777 [CCL4]/112316424 [CCL4], CXCL1/112320502 [CXCL1_2_3] and VCAM1.
  NFKB1 induces expression of CFLAR.
  CD14 activates TLR4.
  TLR4 activates the complex of TIRAP + MYD88 and the complex of 112307201 [TIRP] + TICAM1.
  The complex of 112307201 [TIRP] + TICAM1 activates the complex of RIPK1 + TRAF6.
  The complex of RIPK1 + TRAF6 activates the complex of TAB1/TAB2/TAB3 + MAP3K7.
  The complex of TIRAP + MYD88 activates the complex of IRAK1/IRAK4 + TRAF6.
  The complex of IRAK1/IRAK4 + TRAF6 activates the complex of TAB1/TAB2/TAB3 + MAP3K7.
  TRIM25 ubiquitinates RIGI.
  RIGI activates TRAF2/TRAF6.
  TRAF2/TRAF6 activates the complex of TAB1/TAB2/TAB3 + MAP3K7.
  PPP1R13L inhibits RELA.
  CD40LG activates CD40.
  CD40 binds TRAF6 and the complex of TRAF2 + TRAF3.
  The complex of TRAF2 + TRAF3 activates MAP3K14.
  MAP3K14 activates CHUK by phosphorylation.
  CHUK activates NFKB2 by phosphorylation.
  BIRC3/BIRC2 ubiquitinates TRAF3.
  CSNK2A2/CSNK2A1/CSNK2B phosphorylates NFKBIA.
  NFKBIA dissociates from the complex of NFKB1 + RELA.
  The complex of NFKB1 + RELA induces expression of BCL2L1 and BCL2A1.
  NFKBIA dissociates from the complex of NFKB1 + RELA.
  The complex of NFKB1 + RELA induces expression of PLAU and BCL2L1.
  TNFSF11 activates TNFRSF11A.
  TNFRSF11A binds the complex of TRAF6 + TRAF2.
  The complex of TRAF6 + TRAF2 activates MAP3K14 and the complex of TAB1/TAB2/TAB3 + MAP3K7.
  LTA activates LTBR.
  LTBR binds the complex of TRAF2 + TRAF5 and the complex of TRAF2 + TRAF3.
  The complex of TRAF2 + TRAF5 activates MAP3K14.
  MAP3K14 activates the complex of TAB1/TAB2/TAB3 + MAP3K7.
  The complex of TRAF2 + TRAF3 activates MAP3K14.
  TNFSF14 activates LTBR.
  TNFSF13B activates TNFRSF13C.
  TNFRSF13C binds the complex of TRAF2 + TRAF3.
  The complex of TRAF2 + TRAF3 activates MAP3K14 and BTK.
  BTK activates the complex of IKBKG + CHUK + IKBKB.
  EDA2R binds the complex of TRAF3 + TRAF6.
  The complex of TRAF3 + TRAF6 activates MAP3K14.
  The complex of RELB + NFKB2 induces expression of CCL19, CCL21, CXCL12, TNFSF13B and ICAM1.

Genes
  PLCG1 (112303845): 1-phosphatidylinositol 4,5-bisphosphate phosphodiesterase gamma-1 isoform X1 [K01116; EC 3.1.4.11]
  PLAU (112305567): urokinase-type plasminogen activator [K01348; EC 3.4.21.73]
  BCL2 (112322759): LOW QUALITY PROTEIN: apoptosis regulator Bcl-2 [K02161]
  BCL2A1 (112306083): hematopoietic Bcl-2-related protein A1 [K02162]
  NFKB1 (112317867): nuclear factor NF-kappa-B p105 subunit isoform X1 [K02580]
  RIPK1 (112297551): receptor-interacting serine/threonine-protein kinase 1 isoform X1 [K02861; EC 2.7.11.1]
  CSNK2A2 (112296650): casein kinase II subunit alpha' [K03097; EC 2.7.11.1]
  CSNK2A1 (112303577): casein kinase II subunit alpha [K03097; EC 2.7.11.1]
  CSNK2B (112302356): casein kinase II subunit beta [K03115]
  TNF (112302067): tumor necrosis factor isoform X1 [K03156]
  TNFRSF1A (112321955): tumor necrosis factor receptor superfamily member 1A [K03158]
  LTBR (112321956): lymphotoxin beta receptor TNFR superfamily member 3 [K03159]
  CD40 (112304112): tumor necrosis factor receptor superfamily member 5 [K03160]
  CD40LG (112307303): CD40 ligand isoform X1 [K03161]
  TRADD (112300831): tumor necrosis factor receptor type 1-associated DEATH domain protein isoform X1 [K03171]
  TRAF1 (112306476): TNF receptor-associated factor 1 [K03172]
  TRAF2 (112306448): TNF receptor-associated factor 2 [K03173; EC 2.3.2.27]
  TRAF3 (112311693): TNF receptor-associated factor 3 [K03174]
  TRAF6 (112303407): TNF receptor-associated factor 6 isoform X1 [K03175; EC 2.3.2.27]
  IL1R1 (112315147): interleukin-1 receptor type 1 [K04386]
  CD14 (112318027): monocyte differentiation antigen CD14 [K04391]
  GADD45G (112307265): growth arrest and DNA damage-inducible protein GADD45 gamma [K04402]
  GADD45A (112309280): growth arrest and DNA damage-inducible protein GADD45 alpha [K04402]
  112312272: growth arrest and DNA-damage-inducible protein [K04402]
  GADD45B (112312410): growth arrest and DNA-damage-inducible protein [K04402]
  TAB1 (112322023): TGF-beta-activated kinase 1 and MAP3K7-binding protein 1 [K04403]
  TAB2 (112297111): TGF-beta-activated kinase 1 and MAP3K7-binding protein 2 [K04404]
  MAP3K7 (112296959): mitogen-activated protein kinase kinase kinase 7 isoform X1 [K04427; EC 2.7.11.25]
  MAP3K14 (112298609): mitogen-activated protein kinase kinase kinase 14 [K04466; EC 2.7.11.25]
  CHUK (112300474): LOW QUALITY PROTEIN: inhibitor of nuclear factor kappa-B kinase subunit alpha [K04467; EC 2.7.11.10]
  NFKB2 (112300178): nuclear factor NF-kappa-B p100 subunit [K04469]
  IL1B (112302944): interleukin-1 beta [K04519]
  BCL2L1 (112304196): bcl-2-like protein 1 [K04570]
  CFLAR (112307654): CASP8 and FADD-like apoptosis regulator isoform X1 [K04724]
  XIAP (112310530): E3 ubiquitin-protein ligase XIAP [K04725; EC 2.3.2.27]
  ATM (112314280): serine-protein kinase ATM [K04728; EC 2.7.11.1]
  MYD88 (112309628): myeloid differentiation primary response protein MyD88 [K04729]
  IRAK1 (112296346): interleukin-1 receptor-associated kinase 1 [K04730; EC 2.7.11.1]
  IRAK4 (112318391): interleukin-1 receptor-associated kinase 4 [K04733; EC 2.7.11.1]
  NFKBIA (112296519): NF-kappa-B inhibitor alpha [K04734]
  RELA (112317202): transcription factor p65 [K04735]
  TNFRSF11A (112322858): tumor necrosis factor receptor superfamily member 11A [K05147]
  TNFRSF13C (112322030): tumor necrosis factor receptor superfamily member 13C [K05151]
  EDAR (112297654): tumor necrosis factor receptor superfamily member EDAR [K05162]
  EDA2R (112300067): tumor necrosis factor receptor superfamily member 27 [K05163]
  LBP (112303734): LOW QUALITY PROTEIN: lipopolysaccharide-binding protein [K05399]
  112303735: lipopolysaccharide-binding protein-like [K05399]
  LY96 (112320863): lymphocyte antigen 96 [K05400]
  TIRAP (112301793): toll/interleukin-1 receptor domain-containing adapter protein [K05403]
  112307201: TIR domain-containing adapter molecule 2-like [K05409]
  LTA (112302069): lymphotoxin-alpha [K05468]
  TNFSF11 (112311127): tumor necrosis factor ligand superfamily member 11 [K05473]
  TNFSF13B (112321543): tumor necrosis factor ligand superfamily member 13B isoform X1 [K05476]
  TNFSF14 (112312184): tumor necrosis factor ligand superfamily member 14 isoform X1 [K05477]
  EDA (112300048): ectodysplasin-A [K05480]
  CXCL1 (112319915): growth-regulated alpha protein [K05505]
  112320502: growth-regulated protein homolog gamma-like [K05505]
  CCL19 (112304526): C-C motif chemokine 19 [K05512]
  TICAM1 (112312662): TIR domain-containing adapter molecule 1 [K05842]
  LYN (112315403): tyrosine-protein kinase Lyn isoform X1 [K05854; EC 2.7.10.2]
  SYK (112307282): tyrosine-protein kinase SYK [K05855; EC 2.7.10.2]
  LCK (112299317): tyrosine-protein kinase Lck isoform X1 [K05856; EC 2.7.10.2]
  PLCG2 (112300725): 1-phosphatidylinositol 4,5-bisphosphate phosphodiesterase gamma-2 [K05859; EC 3.1.4.11]
  ICAM1 (112301541): intercellular adhesion molecule 1 [K06490]
  VCAM1 (112314077): vascular cell adhesion protein 1 [K06527]
  IKBKB (112321547): inhibitor of nuclear factor kappa-B kinase subunit beta isoform X1 [K07209; EC 2.7.11.10]
  IKBKG (112296261): NF-kappa-B essential modulator isoform X1 [K07210]
  ZAP70 (112315209): tyrosine-protein kinase ZAP-70 isoform X1 [K07360; EC 2.7.10.2]
  LAT (112304844): LOW QUALITY PROTEIN: linker for activation of T-cells family member 1 [K07362]
  CARD11 (112319699): caspase recruitment domain-containing protein 11 [K07367]
  BCL10 (112309355): B-cell lymphoma/leukemia 10 [K07368]
  MALT1 (112322863): mucosa-associated lymphoid tissue lymphoma translocation protein 1 [K07369; EC 3.4.22.-]
  BTK (112321325): tyrosine-protein kinase BTK [K07370; EC 2.7.10.2]
  BLNK (112307069): B-cell linker protein [K07371]
  CYLD (112296684): ubiquitin carboxyl-terminal hydrolase CYLD [K08601; EC 3.4.19.12]
  RELB (112312895): LOW QUALITY PROTEIN: transcription factor RelB [K09253]
  TRAF5 (112296542): TNF receptor-associated factor 5 isoform X1 [K09849]
  CXCL8 (112321932): interleukin-8 [K10030]
  CXCL12 (112305553): C-X-C motif chemokine 12 [K10031]
  PIDD1 (112317131): p53-induced death domain-containing protein 1 [K10130]
  TLR4 (112306266): toll-like receptor 4 isoform X1 [K10160]
  UBE2I (112298275): SUMO-conjugating enzyme UBC9 [K10577]
  TRIM25 (112316562): E3 ubiquitin/ISG15 ligase TRIM25 [K10652; EC 2.3.2.27]
  TNFAIP3 (112297385): tumor necrosis factor alpha-induced protein 3 [K11859; EC 3.4.19.12]
  PTGS2 (112296707): prostaglandin G/H synthase 2 [K11987; EC 1.14.99.1]
  RIGI (112304475): probable ATP-dependent RNA helicase DDX58 isoform X1 [K12646; EC 5.6.2.6]
  TAB3 (112301988): TGF-beta-activated kinase 1 and MAP3K7-binding protein 3 [K12793]
  112298777: C-C motif chemokine 4-like isoform X1 [K12964]
  112316424: C-C motif chemokine 4 isoform X1 [K12964]
  BIRC3 (112317519): baculoviral IAP repeat-containing protein 3-like [K16060]
  BIRC2 (112317544): baculoviral IAP repeat-containing protein 2 isoform X1 [K16060]
  CCL21 (112304614): C-C motif chemokine 21 [K16062]
  PIAS4 (112312395): E3 SUMO-protein ligase PIAS4 [K16065; EC 2.3.2.27]
  ERC1 (112309867): ELKS/RAB6-interacting/CAST family member 1 [K16072]
  PRKCQ (112320743): protein kinase C theta type isoform X1 [K18052; EC 2.7.11.13]
  PRKCB (112304830): protein kinase C beta type [K19662; EC 2.7.11.13]
  CARD10 (112322011): caspase recruitment domain-containing protein 10 [K20912]
  CARD14 (112298703): caspase recruitment domain-containing protein 14 [K20913]
  EDARADD (112306099): ectodysplasin-A receptor-associated adapter protein [K23324]
  PARP1 (112318849): poly [ADP-ribose] polymerase 1 [K24070; EC 2.4.2.30]
  PPP1R13L (112312853): RelA-associated inhibitor [K27356]
